Organism: Spermophilus dauricus. Proteins placed by automatic annotation (unreviewed entries).

Sub-pathway: acetoacetate and fumarate from L-phenylalanine
Step 1 of 6: phenylalanine 4-monooxygenase (EC 1.14.16.1). Genes: ENSSDAG00000023011.1 (A0A8C9QI59)
  (6R)-L-erythro-5,6,7,8-tetrahydrobiopterin + L-phenylalanine + O2 = (4aS,6R)-4a-hydroxy-L-erythro-5,6,7,8-tetrahydrobiopterin + L-tyrosine [RHEA:20273]
Step 2 of 6: tyrosine transaminase (EC 2.6.1.5); aromatic-amino-acid transaminase (EC 2.6.1.57). Genes: ENSSDAG00000024114.1 (A0A8C9QS02)
  L-tyrosine + 2-oxoglutarate = 3-(4-hydroxyphenyl)pyruvate + L-glutamate [RHEA:15093]
Step 4 of 6: homogentisate 1,2-dioxygenase (EC 1.13.11.5). Genes: ENSSDAG00000009950.1 (A0A8C9PNA2)
  homogentisate + O2 = 4-maleylacetoacetate + H(+) [RHEA:15449]
Step 5 of 6: maleylacetoacetate isomerase (EC 5.2.1.2); glutathione transferase (EC 2.5.1.18). Genes: ENSSDAG00000014046.1 (A0A8C9Q2V7)
  4-maleylacetoacetate = 4-fumarylacetoacetate [RHEA:14817]
  RX + glutathione = an S-substituted glutathione + a halide anion + H(+) [RHEA:16437]

Pathway: L-phenylalanine degradation (amino-acid degradation) in Spermophilus dauricus.
